A KEGG organism pathway
Organism: Mesorhizobium loti NZP2037 (Prokaryotes > Bacteria > Alphaproteobacteria > Mesorhizobium)
Genes are placed on KEGG's reference pathway by orthology. The organism may not use every step.

## Reactions
* Urea => CO2. Urea + H2O <=> CO2 + 2 Ammonia (R00131, EC 3.5.1.5). Catalysed by urease subunit alpha: A9174_02705; urease subunit beta: A9174_02690; urease subunit gamma: A9174_02675.
* Urea => HCO3-. Urea + 2 H2O <=> HCO3- + 2 Ammonia (R13420, EC 3.5.1.5). Catalysed by urease subunit alpha: A9174_02705; urease subunit beta: A9174_02690; urease subunit gamma: A9174_02675.
* Biuret => Urea-1-carboxylate. Biuret + H2O <=> Urea-1-carboxylate + Ammonia (R05563, EC 3.5.1.84). Catalysed by biuret amidohydrolase: A9174_05545.

The pathway described above: Atrazine degradation - Mesorhizobium loti NZP2037
KEGG pathway mln00791
Class: Metabolism > Xenobiotics biodegradation and metabolism
